Pathway: Insulin resistance - Puma concolor (puma)
KEGG pathway pcoo04931
Organism: Puma concolor (puma) (Eukaryotes > Animals > Mammals > Carnivora)
Genes are placed on KEGG's reference pathway by orthology. The organism may not use every step.
Class: Human Diseases > Endocrine and metabolic disease

## Interactions and regulation (reference wiring, genes placed by orthology)
  PTPN1 group (PTPN1, PTPN11, PTPRF, 112848412 [PTPN11]) inhibits INSR.
  RPS6KA2 group (RPS6KA2, RPS6KA6, RPS6KA3, RPS6KA1) activates PPP1CA group (PPP1CA, PPP1CB, PPP1CC, PPP1R3C, PPP1R3E, PPP1R3A, PPP1R3B) by phosphorylation.
  PPP1CA group activates GYS1/GYS2 by dephosphorylation.
  GYS1/GYS2 activates Starch.
  PRKCB inhibits INSR by phosphorylation.
  PIK3CD group (PIK3CD, PIK3CB, PIK3CA, PIK3R1, PIK3R3) activates PRKCZ.
  MTOR activates RPS6KB1 by phosphorylation.
  GSK3B inhibits GYS1/GYS2 by phosphorylation.
  TRIB3 inhibits AKT2/AKT3.
  PRKAA1 group (PRKAA1, PRKAA2, PRKAB2, PRKAB1, PRKAG2, PRKAG3, PRKAG1) inhibits ACACB by phosphorylation.
  Malonyl-CoA inhibits CPT1B.
  N-Acylsphingosine activates PRKCQ/PRKCB/PRKCD and PTPA.
  PTPA inhibits AKT2/AKT3 by dephosphorylation.
  NR1H3/NR1H2 indirectly activates SREBF1.
  SREBF1 induces expression of ACACB.
  PPP1CA group indirectly inhibits PYGM/PYGL/PYGB by dephosphorylation.
  PYGM/PYGL/PYGB indirectly activates D-Glucose.
  D-Fructose acts indirectly on PPARGC1B.
  D-Fructose indirectly activates MLX/MLXIP.
  PPARGC1B activates SREBF1 and MLX/MLXIP.
  MLX/MLXIP induces expression of ACACB.
  D-Glucose acts indirectly on PTPA.
  PTPA activates MLX/MLXIP by dephosphorylation.
  PPARGC1A activates PPARA.
  PPARA activates TRIB3.
  FOXO1 induces expression of PCK2/PCK1 and G6PC2/G6PC1/G6PC3.
  G6PC2/G6PC1/G6PC3 indirectly activates D-Glucose.
  PCK2/PCK1 indirectly activates D-Glucose.
  Malonyl-CoA inhibits CPT1A.
  Diacylglycerol activates PRKCE and IKBKB.
  PRKCE activates MAPK8/MAPK10/MAPK9.
  PRKCE inhibits INSR by phosphorylation.
  INSR activates OGT by phosphorylation.
  OGT inhibits PIK3CD group, PDPK1 and AKT2/AKT3 by glycosylation.
  OGT glycosylates NOS3, GSK3B, NR1H3/NR1H2 and MLX/MLXIP.
  PIK3CD group activates Phosphatidylinositol-3,4,5-trisphosphate.
  Phosphatidylinositol-3,4,5-trisphosphate activates PDPK1.
  PDPK1 activates AKT2/AKT3 by phosphorylation.
  AKT2/AKT3 activates NOS3 by phosphorylation.
  AKT2/AKT3 inhibits GSK3B and FOXO1 by phosphorylation.
  NOS3 activates Nitric oxide.
  GYS1/GYS2 glycosylates OGT.
  GYS1/GYS2 activates (Gal)3 (GlcNAc)4 (Man)3.
  PTEN inhibits Phosphatidylinositol-3,4,5-trisphosphate by dephosphorylation.
  OGA indirectly inhibits OGT.
  CREB1 group (CREB1, CREB3L4, CREB3L3, CREB3L1, CREB3L2, CREB3, CREB5) indirectly activates PPARGC1A.
  PPARGC1A activates OGT.
  OGT glycosylates FOXO1.
  IL6 indirectly activates STAT3.
  TNF activates TNFRSF1A.
  TNFRSF1A indirectly activates MAPK8/MAPK10/MAPK9 and IKBKB.
  IKBKB phosphorylates NFKBIA.
  NFKBIA dissociates from NFKB1/RELA.
  NFKB1/RELA indirectly activates NOS3.
  NFKB1/RELA induces expression of IL6 and TNF.
  NOS3 indirectly activates Nitric oxide.

## Genes
  PYGM (112851916): glycogen phosphorylase [K00688; EC 2.4.1.1]
  PYGL (112855972): glycogen phosphorylase [K00688; EC 2.4.1.1]
  PYGB (112869695): glycogen phosphorylase [K00688; EC 2.4.1.1]
  GYS1 (112850789): glycogen [starch] synthase, muscle [K00693; EC 2.4.1.11]
  GYS2 (112867218): glycogen [starch] synthase, liver isoform X1 [K00693; EC 2.4.1.11]
  GFPT2 (112860715): glutamine--fructose-6-phosphate aminotransferase [isomerizing] 2 [K00820; EC 2.6.1.16]
  GFPT1 (112869665): glutamine--fructose-6-phosphate aminotransferase [isomerizing] 1 [K00820; EC 2.6.1.16]
  PIK3CD (112848856): phosphatidylinositol 4,5-bisphosphate 3-kinase catalytic subunit delta isoform [K00922; EC 2.7.1.153]
  PIK3CB (112849397): phosphatidylinositol 4,5-bisphosphate 3-kinase catalytic subunit beta isoform [K00922; EC 2.7.1.153]
  PIK3CA (112849524): phosphatidylinositol 4,5-bisphosphate 3-kinase catalytic subunit alpha isoform [K00922; EC 2.7.1.153]
  G6PC2 (112848533): glucose-6-phosphatase 2 [K01084; EC 3.1.3.9]
  G6PC1 (112854101): glucose-6-phosphatase isoform X1 [K01084; EC 3.1.3.9]
  G6PC3 (112854157): glucose-6-phosphatase 3 [K01084; EC 3.1.3.9]
  PTEN (112851584): phosphatidylinositol 3,4,5-trisphosphate 3-phosphatase and dual-specificity protein phosphatase PTEN [K01110; EC 3.1.3.16, 3.1.3.48, 3.1.3.67]
  PCK2 (112855409): phosphoenolpyruvate carboxykinase [GTP], mitochondrial [K01596; EC 4.1.1.32]
  PCK1 (112868904): phosphoenolpyruvate carboxykinase, cytosolic [GTP] [K01596; EC 4.1.1.32]
  ACACB (112870451): acetyl-CoA carboxylase / biotin carboxylase 2 [K01946; EC 6.4.1.2, 6.3.4.14, 2.1.3.15]
  NFKB1 (112858048): nuclear factor NF-kappa-B p105 subunit isoform X1 [K02580]
  PIK3R1 (112861619): phosphatidylinositol 3-kinase regulatory subunit alpha isoform X1 [K02649]
  PIK3R3 (112868847): phosphoinositide-3-kinase regulatory subunit alpha/beta/delta [K02649]
  GSK3B (112850475): glycogen synthase kinase-3 beta isoform X1 [K03083; EC 2.7.11.26]
  TNF (112853630): tumor necrosis factor [K03156]
  TNFRSF1A (112867910): tumor necrosis factor receptor superfamily member 1A [K03158]
  RPS6KA2 (112849257): LOW QUALITY PROTEIN: ribosomal protein S6 kinase alpha-2 [K04373; EC 2.7.11.1]
  RPS6KA6 (112870736): ribosomal protein S6 kinase alpha-6 [K04373; EC 2.7.11.1]
  RPS6KA3 (112871593): ribosomal protein S6 kinase alpha-3 [K04373; EC 2.7.11.1]
  RPS6KA1 (112871992): ribosomal protein S6 kinase alpha-1 isoform X1 [K04373; EC 2.7.11.1]
  MAPK8 (112854846): mitogen-activated protein kinase 8 isoform X1 [K04440; EC 2.7.11.24]
  MAPK10 (112859092): mitogen-activated protein kinase 10 isoform X1 [K04440; EC 2.7.11.24]
  MAPK9 (112861322): mitogen-activated protein kinase 9 isoform X1 [K04440; EC 2.7.11.24]
  AKT2 (112851313): RAC-beta serine/threonine-protein kinase [K04456; EC 2.7.11.1]
  AKT3 (112863208): RAC-gamma serine/threonine-protein kinase [K04456; EC 2.7.11.1]
  INSR (112852904): insulin receptor [K04527; EC 2.7.10.1]
  RPS6KB1 (112852203): ribosomal protein S6 kinase beta-1 isoform X1 [K04688; EC 2.7.11.1]
  STAT3 (112853996): signal transducer and activator of transcription 3 [K04692]
  NFKBIA (112855073): NF-kappa-B inhibitor alpha [K04734]
  RELA (112851941): transcription factor p65 [K04735]
  IL6 (112866659): interleukin-6 [K05405]
  PTPRF (112871568): receptor-type tyrosine-protein phosphatase F isoform X1 [K05695; EC 3.1.3.48]
  PTPN1 (112868889): tyrosine-protein phosphatase non-receptor type 1 isoform X1 [K05696; EC 3.1.3.48]
  CREB1 (112848555): cyclic AMP-responsive element-binding protein 1 isoform X1 [K05870]
  PRKCD (112852480): protein kinase C delta type [K06068; EC 2.7.11.13]
  CD36 (112866567): platelet glycoprotein 4 [K06259]
  PPP1CA (112851965): serine/threonine-protein phosphatase PP1-alpha catalytic subunit [K06269; EC 3.1.3.16]
  PPP1CB (112864257): serine/threonine-protein phosphatase PP1-beta catalytic subunit [K06269; EC 3.1.3.16]
  PPP1CC (112870325): serine/threonine-protein phosphatase PP1-gamma catalytic subunit [K06269; EC 3.1.3.16]
  PDPK1 (112853361): LOW QUALITY PROTEIN: 3-phosphoinositide-dependent protein kinase 1 [K06276; EC 2.7.11.1]
  PPP1R3C (112854830): protein phosphatase 1 regulatory subunit 3C [K07189]
  PPP1R3E (112856438): protein phosphatase 1 regulatory subunit 3E [K07189]
  PPP1R3A (112866964): protein phosphatase 1 regulatory subunit 3A [K07189]
  PPP1R3B (112869827): protein phosphatase 1 regulatory subunit 3B [K07189]
  SREBF1 (112857071): sterol regulatory element-binding protein 1 [K07197]
  PRKAA1 (112861156): 5'-AMP-activated protein kinase catalytic subunit alpha-1 isoform X1 [K07198; EC 2.7.11.31]
  PRKAA2 (112871770): 5'-AMP-activated protein kinase catalytic subunit alpha-2 [K07198; EC 2.7.11.31]
  PRKAB2 (112869010): 5'-AMP-activated protein kinase subunit beta-2 isoform X1 [K07199]
  PRKAB1 (112870095): 5'-AMP-activated protein kinase subunit beta-1 [K07199]
  PRKAG2 (112866705): 5'-AMP-activated protein kinase subunit gamma-2 [K07200]
  PRKAG3 (112867041): 5'-AMP-activated protein kinase subunit gamma-3 [K07200]
  PRKAG1 (112867175): 5'-AMP-activated protein kinase subunit gamma-1 isoform X1 [K07200]
  FOXO1 (112860838): forkhead box protein O1 [K07201]
  PPARGC1A (112858075): peroxisome proliferator-activated receptor gamma coactivator 1-alpha isoform X1 [K07202]
  MTOR (112848905): serine/threonine-protein kinase mTOR [K07203; EC 2.7.11.1]
  IKBKB (112858003): inhibitor of nuclear factor kappa-B kinase subunit beta [K07209; EC 2.7.11.10]
  112848412: tyrosine-protein phosphatase non-receptor type 11-like [K07293; EC 3.1.3.48]
  PTPN11 (112870329): tyrosine-protein phosphatase non-receptor type 11 [K07293; EC 3.1.3.48]
  PPARA (112863264): peroxisome proliferator-activated receptor alpha [K07294]
  SLC2A1 (112863407): solute carrier family 2, facilitated glucose transporter member 1 [K07299]
  SLC2A2 (112849531): solute carrier family 2, facilitated glucose transporter member 2 [K07593]
  NR1H2 (112850824): oxysterols receptor LXR-beta [K08535]
  NR1H3 (112866158): LOW QUALITY PROTEIN: oxysterols receptor LXR-alpha [K08536]
  SLC27A4 (112848588): solute carrier family 27 (fatty acid transporter), member 1/4 [K08745; EC 6.2.1.-]
  SLC27A1 (112852381): solute carrier family 27 (fatty acid transporter), member 1/4 [K08745; EC 6.2.1.-]
  SLC27A2 (112855586): very long-chain acyl-CoA synthetase [K08746; EC 6.2.1.-, 6.2.1.3]
  SLC27A5 (112850703): solute carrier family 27 (fatty acid transporter), member 5 [K08748; EC 6.2.1.7]
  SLC27A6 (112861138): solute carrier family 27 (fatty acid transporter), member 6 [K08749]
  CPT1A (112851982): carnitine O-palmitoyltransferase 1, liver isoform [K08765; EC 2.3.1.21]
  SLC27A3 (112851726): solute carrier family 27 (fatty acid transporter), member 3 [K08772; EC 6.2.1.-]
  CREB5 (112866756): cyclic AMP-responsive element-binding protein 5 [K09047]
  CREB3L4 (112851773): cyclic AMP-responsive element-binding protein 3-like protein 4 isoform X1 [K09048]
  CREB3L3 (112852536): cyclic AMP-responsive element-binding protein 3-like protein 3 isoform X1 [K09048]
  CREB3L1 (112865439): cyclic AMP-responsive element-binding protein 3-like protein 1 [K09048]
  CREB3L2 (112866754): cyclic AMP-responsive element-binding protein 3-like protein 2 [K09048]
  CREB3 (112871786): LOW QUALITY PROTEIN: cyclic AMP-responsive element-binding protein 3 [K09048]
  MLX (112854072): max-like protein X isoform X1 [K09113]
  MLXIP (112870133): MLX-interacting protein [K09113]
  OGT (112870835): UDP-N-acetylglucosamine--peptide N-acetylglucosaminyltransferase 110 kDa subunit isoform X1 [K09667; EC 2.4.1.255]
  AGT (112851576): LOW QUALITY PROTEIN: angiotensinogen [K09821]
  NOS3 (112866504): LOW QUALITY PROTEIN: nitric oxide synthase, endothelial [K13242; EC 1.14.13.39]
  OGA (112854310): protein O-GlcNAcase / histone acetyltransferase [K15719; EC 3.2.1.169, 2.3.1.48]
  PTPA (112849967): serine/threonine-protein phosphatase 2A activator [K17605]
  TBC1D4 (112860780): TBC1 domain family member 4 [K17902]
  PPARGC1B (112860487): peroxisome proliferator-activated receptor gamma coactivator 1-beta [K17962]
  PRKCE (112869711): protein kinase C epsilon type [K18050; EC 2.7.11.13]
  PRKCQ (112867481): protein kinase C theta type isoform X1 [K18052; EC 2.7.11.13]
  PRKCZ (112861986): protein kinase C zeta type [K18952; EC 2.7.11.13]
  TRIB3 (112869291): tribbles homolog 3 [K19518]
  CPT1B (112863890): carnitine O-palmitoyltransferase 1, muscle isoform isoform X1 [K19523; EC 2.3.1.21]
  PRKCB (112853117): protein kinase C beta type [K19662; EC 2.7.11.13]
